tramadol pharmacokinetics pathway
Mus musculus, Rat Genome Database Pathway Ontology annotations

The pathway of processing - absorption, distribution, metabolism or elimination - of tramadol, an analgesic used in the treatment of pain. Genetic variations can result in changes in the availability of the drug.

Identifier: PW:0001099
Parent terms: is a tramadol drug pathway
Evidence codes: ISO sequence orthology

Genes annotated directly: ISO from SMPDB (7):
- Cyp2d22 (cytochrome P450, family 2, subfamily d, polypeptide 22)
- Cyp3a11 (cytochrome P450, family 3, subfamily a, polypeptide 11)
- Ugt2b34 (UDP glucuronosyltransferase 2 family, polypeptide B34)
- Slc22a1 (solute carrier family 22 (organic cation transporter), member 1)
- Ugt1a8 (UDP glucuronosyltransferase 1 family, polypeptide A8)
- Abcc2 (ATP-binding cassette, sub-family C member 2)
- Cyp2b10 (cytochrome P450, family 2, subfamily b, polypeptide 10)
